Organism: Bacteroides faecium. Proteins placed by automatic annotation (unreviewed entries).

Sub-pathway: N(2)-acetyl-L-ornithine from L-glutamate
Step 2 of 4: acetylglutamate kinase (EC 2.7.2.8). Genes: argB (BacF7301_06400, A0A6H0KMJ8)
  N-acetyl-L-glutamate + ATP = N-acetyl-L-glutamyl 5-phosphate + ADP [RHEA:14629]
Step 3 of 4: N-acetyl-gamma-glutamyl-phosphate reductase (EC 1.2.1.38). Genes: argC (BacF7301_07420, A0A6H0KLC3)
  N-acetyl-L-glutamate 5-semialdehyde + phosphate + NADP(+) = N-acetyl-L-glutamyl 5-phosphate + NADPH + H(+) [RHEA:21588]

Sub-pathway: carbamoyl phosphate from bicarbonate
Step 1 of 1: carbamoyl-phosphate synthase (glutamine-hydrolyzing) (EC 6.3.5.5). Genes: carA (BacF7301_20355, A0A6H0KT38)
  hydrogencarbonate + L-glutamine + 2 ATP + H2O = carbamoyl phosphate + L-glutamate + 2 ADP + phosphate + 2 H(+) [RHEA:18633]
  L-glutamine + H2O = L-glutamate + NH4(+) [RHEA:15889]

Sub-pathway: L-arginine from L-ornithine and carbamoyl phosphate
Step 3 of 3: argininosuccinate lyase (EC 4.3.2.1). Genes: argH (BacF7301_08155, A0A6H0KLR2)
  2-(N(omega)-L-arginino)succinate = fumarate + L-arginine [RHEA:24020]

Not placed at a step:
Member: N-succinylornithine carbamoyltransferase (EC 2.1.3.11). Genes: argF' (BacF7301_08065, A0A6H0KKZ0)
  N(2)-succinyl-L-ornithine + carbamoyl phosphate = N(2)-succinyl-L-citrulline + phosphate + H(+) [RHEA:25884]
Other members. Genes: BacF7301_07425 (A0A6H0KKL4), argR (BacF7301_07435, A0A6H0KKL5)

Pathway: L-arginine biosynthesis (amino-acid biosynthesis) in Bacteroides faecium.
